MapMan bin: Vesicle trafficking > post-Golgi trafficking > vesicle tethering > HOPS/CORVET tethering complexes > HOPS-specific component VPS39
Species: Olea europaea
Database: MapMan bin assignment (PLAZA 5.0)
Identifier: 22.3.4.9.5
Parent bin: Vesicle trafficking > post-Golgi trafficking > vesicle tethering > HOPS/CORVET tethering complexes

Genes assigned to this bin (3):
- Oeu042265.1
- Oeu033646.1
- Oeu042264.1
